Organism: Macaca mulatta
Source: TargetScanHuman 8.0
Method: default predictions from seed matches in 3' UTRs; a lower score predicts stronger repression; sites lie in this species' sequence aligned to the human 3' UTR, and genes are matched by the human symbol

Cumulative weighted context++ score -0.4 or lower (147):
- B3GALNT1 (beta-1,3-N-acetylgalactosaminyltransferase 1)
- TUBB1 (tubulin beta 1 class VI)
- RARB (retinoic acid receptor beta)
- GLRA2 (glycine receptor alpha 2)
- TMEM158 (transmembrane protein 158)
- KIF3C (kinesin family member 3C)
- PAOX (polyamine oxidase)
- FOXQ1 (forkhead box Q1)
- ATOX1 (antioxidant 1 copper chaperone)
- PLEKHA3 (pleckstrin homology domain containing A3)
- RAB15 (RAB15, member RAS oncogene family)
- TBPL1 (TATA-box binding protein like 1)
- FBXL2 (F-box and leucine rich repeat protein 2)
- CELF6 (CUGBP Elav-like family member 6)
- RIMS1 (regulating synaptic membrane exocytosis 1)
- MAP3K2 (mitogen-activated protein kinase kinase kinase 2)
- PFAS (phosphoribosylformylglycinamidine synthase)
- FTL (ferritin light chain)
- VKORC1 (vitamin K epoxide reductase complex subunit 1)
- RAP2C (RAP2C, member of RAS oncogene family)
- ZNF354A (zinc finger protein 354A)
- SNX15 (sorting nexin 15)
- ERI2 (ERI1 exoribonuclease family member 2)
- CAPN15 (calpain 15)
- PSMD10 (proteasome 26S subunit, non-ATPase 10)
- POU6F2 (POU class 6 homeobox 2)
- ATP6AP2 (ATPase H+ transporting accessory protein 2)
- SH3GL2 (SH3 domain containing GRB2 like 2, endophilin A1)
- LOC698724 (2-iminobutanoate/2-iminopropanoate deaminase)
- SGPP1 (sphingosine-1-phosphate phosphatase 1)
- TRIM44 (tripartite motif containing 44)
- TMOD3 (tropomodulin 3)
- SGMS2 (sphingomyelin synthase 2)
- SF3B4 (splicing factor 3b subunit 4)
- GPM6A (glycoprotein M6A)
- COL25A1 (collagen type XXV alpha 1 chain)
- BTBD3 (BTB domain containing 3)
- SLC6A1 (solute carrier family 6 member 1)
- EDEM1 (ER degradation enhancing alpha-mannosidase like protein 1)
- SHISA5 (shisa family member 5)
- TPM4 (tropomyosin 4)
- THRAP3 (thyroid hormone receptor associated protein 3)
- CDYL2 (chromodomain Y like 2)
- GBA2 (glucosylceramidase beta 2)
- PRRT2 (proline rich transmembrane protein 2)
- SGK1 (serum/glucocorticoid regulated kinase 1)
- SCN2B (sodium voltage-gated channel beta subunit 2)
- TM9SF3 (transmembrane 9 superfamily member 3)
- SAMD5 (sterile alpha motif domain containing 5)
- ZC3H7A (zinc finger CCCH-type containing 7A)
- STOM (stomatin)
- SUMO1 (small ubiquitin like modifier 1)
- RCE1 (Ras converting CAAX endopeptidase 1)
- SEC61B (SEC61 translocon subunit beta)
- MECOM (MDS1 and EVI1 complex locus)
- MAML1 (mastermind like transcriptional coactivator 1)
- TJP2 (tight junction protein 2)
- MED12L (mediator complex subunit 12L)
- MTCL3 (MTCL family member 3)
- AFTPH (aftiphilin)
- GARNL3 (GTPase activating Rap/RanGAP domain like 3)
- EIF4A1 (eukaryotic translation initiation factor 4A1)
- TFAP2D (transcription factor AP-2 delta)
- VAMP2 (vesicle associated membrane protein 2)
- LETMD1 (LETM1 domain containing 1)
- VAT1 (vesicle amine transport 1)
- NDRG1 (N-myc downstream regulated 1)
- TSPAN18 (tetraspanin 18)
- FOSL2 (FOS like 2, AP-1 transcription factor subunit)
- ELFN1 (extracellular leucine rich repeat and fibronectin type III domain containing 1)
- AL117190.3
- TMEM170B (transmembrane protein 170B)
- TAGLN2 (transgelin 2)
- TRAM2 (translocation associated membrane protein 2)
- TMEM121B (transmembrane protein 121B)
- ANKRD28 (ankyrin repeat domain 28)
- EMP2 (epithelial membrane protein 2)
- RAD51L3-RFFL
- DOLPP1 (dolichyldiphosphatase 1)
- CETN3 (centrin 3)
- GZF1 (GDNF inducible zinc finger protein 1)
- TMEM167A (transmembrane protein 167A)
- ZC3H11A (zinc finger CCCH-type containing 11A)
- PPP2CA (protein phosphatase 2 catalytic subunit alpha)
- NAGS (N-acetylglutamate synthase)
- TXLNA (taxilin alpha)
- SOBP (sine oculis binding protein homolog)
- TIMM17A (translocase of inner mitochondrial membrane 17A)
- HS2ST1 (heparan sulfate 2-O-sulfotransferase 1)
- LASP1 (LIM and SH3 protein 1)
- ELF3 (E74 like ETS transcription factor 3)
- SOX4 (SRY-box transcription factor 4)
- SLC30A7 (solute carrier family 30 member 7)
- CLTA (clathrin light chain A)
- TENT5A (terminal nucleotidyltransferase 5A)
- KIRREL1 (kirre like nephrin family adhesion molecule 1)
- SP3 (Sp3 transcription factor)
- FOXP4 (forkhead box P4)
- CRK (CRK proto-oncogene, adaptor protein)
- WASF2 (WASP family member 2)
- RBMXL1 (RBMX like 1)
- UBE2Q1 (ubiquitin conjugating enzyme E2 Q1)
- PPP2CB (protein phosphatase 2 catalytic subunit beta)
- BCORL1 (BCL6 corepressor like 1)
- SFXN2 (sideroflexin 2)
- PTPRK (protein tyrosine phosphatase receptor type K)
- DCBLD1 (discoidin, CUB and LCCL domain containing 1)
- SERTAD4 (SERTA domain containing 4)
- PTPRZ1 (protein tyrosine phosphatase receptor type Z1)
- NUP160 (nucleoporin 160)
- SNRK (SNF related kinase)
- ZNF710 (zinc finger protein 710)
- SFT2D3 (SFT2 domain containing 3)
- ZNF280C (zinc finger protein 280C)
- CNN2 (calponin 2)
- GCH1 (GTP cyclohydrolase 1)
- RAVER1 (ribonucleoprotein, PTB binding 1)
- FOXC1 (forkhead box C1)
- PAPPA (pappalysin 1)
- GXYLT1 (glucoside xylosyltransferase 1)
- LHX9 (LIM homeobox 9)
- GDNF (glial cell derived neurotrophic factor)
- PTBP1 (polypyrimidine tract binding protein 1)
- CDIP1 (cell death inducing p53 target 1)
- SLC50A1 (solute carrier family 50 member 1)
- PDE1C (phosphodiesterase 1C)
- ZBTB35 (zinc finger and BTB domain containing 35)
- SCO1 (synthesis of cytochrome C oxidase 1)
- COL8A1 (collagen type VIII alpha 1 chain)
- HPCAL4 (hippocalcin like 4)
- PDE8B (phosphodiesterase 8B)
- SLC39A1 (solute carrier family 39 member 1)
- AGRP (agouti related neuropeptide)
- FOXL2 (forkhead box L2)
- LHFPL6 (LHFPL tetraspan subfamily member 6)
- ZIC3 (Zic family member 3)
- UBA2 (ubiquitin like modifier activating enzyme 2)
- BICC1 (BicC family RNA binding protein 1)
- LDLRAP1 (low density lipoprotein receptor adaptor protein 1)
- RBMX (RNA binding motif protein X-linked)
- VIRMA (vir like m6A methyltransferase associated)
- ANKRD44 (ankyrin repeat domain 44)
- JDP2 (Jun dimerization protein 2)
- SPRN (shadow of prion protein)
- SYT2 (synaptotagmin 2)
- CMPK1 (cytidine/uridine monophosphate kinase 1)
- VPS54 (VPS54 subunit of GARP complex)

Score from -0.4 to -0.2 (260):
KCTD15, TFE3, DLGAP3, RB1CC1, MAEA, CELF1, GDI2, NRIP3, CORO1C, XPO4, CEP85L, CTSV, SLC6A6, PRPF38A, MYH9, ADRA2B, FRS2, ADAMTS5, EPOP, TGFB2, LDOC1, SLC25A51, EFNA4, GMEB1, GABPB2,
KIAA1045, PFKFB3, CACUL1, CDK13, MTX3, KIAA1432, UBXN7, CCDC88A, PSEN1, SLC68A1, SIMC1, MEIS2, KLF7, DCP1A, ARX, ZNF395, TENM1, MEIS1, PRDM16, IDH1, PRDM6, THNSL1, PDIK1L, EPHA7, TRIM56,
RBM23, RPL17-C18orf32, ABCD2, PPP6R3, BCL2L1, PIKFYVE, TNFRSF10B, TK2, YPEL2, FGFR1, EYA1, ANKRD52, ARHGAP9, POLH, SLC26A2, YES1, SLC25A39, TFG, CREB5, TPM3, UBE2K, CCDC117, USH1G, SGTB, SNX30,
SLC25A36, KLHL11, ENPEP, RFC1, ERMP1, PRDM1, TTC31, PAN3, CDK8, B3GNT9, MLLT3, NTNG1, PAX7, GRM7, FAM193B, MRFAP1, PTPRD, RAB30, SHF, EXD2, SLC8A2, TOR2A, ARL3, PPFIA3, KLHL9,
SYNRG, AP1AR, MAML3, SYT1, COL1A1, RAPH1, SLC30A5, LZTS2, BTBD10, ATP6V0D1, ZC3HAV1, B3GNT2, PTBP3, SMPD4, TTYH3, CKAP4, CNTNAP1, PITPNM2, SLC35F5, CTBP2, KLHL2, GDI1, IQGAP2, FLVCR1, PREX1,
PTPN22, FAM117B, MAP3K3, FOXG1, DYNC1LI2, ZNF362, NR6A1, USP6, PEX5L, RBMS1, AP1B1, PPP2R2D, GCLC, NCAM2, TCF7, MMP15, NELL2, STXBP6, HOXD1, SV2A, DSN1, BCL2L2, CYRIA, PCDH17, ZNF740,
CPLX2, FAM43B, DOT1L, DNAJB1, RFFL, GRIA2, C1QL1, PLCL2, KCND3, MAN1A2, SOCS2, FGF1, KLHDC10, VAPB, ORAI2, MSN, ZBTB14, ZNF436, RUNX1T1, CERS2, TAFA5, AFAP1, TGFBR1, ENC1, LPIN2,
AP2M1, ELF2, MARF1, DNAAF9, PER1, PML, FSCN1, HAPLN1, EIF3J, FHIP2A, ETF1, SLC4A1, ARHGAP12, SMIM14, FURIN, SLC7A8, TRHDE, KNDC1, CDK5R1, MTMR4, CCDC176, AKAP9, MYRF, NCKAP5L, PTBP2,
MYOF, EPS15, XXYLT1, DUSP1, MTCL2, FBXW11, SLC7A2, DAPK2, PWWP2B, MAFG, TPD52, GRM5, TEAD1, UNC13A, ARFIP2, ANKRD12, LYRM2, PRKCB, CSNK1G3, SACM1L, SIX5, KDM2A, KCTD20, ELP5, DUSP6,
SUPT16H, TMEM200B, PIK3C2A, VEGFC, PARD6G, IL6ST, KCNA6, LRRC7, AOX1, STIMATE, PLEKHA8, CPNE3, PRKAB1, UBFD1, STX5, GRID2, CCN2, RBPJ, NIPA2, POU4F1, SVOP, GPR173, CASC3, DLG2, AP4E1,
SESN1, PITPNB, EEF1A1, FAM13A, HS3ST5, SLC4A8, CMTM6, PPFIA2, PURB, ELAVL1

Score weaker than -0.2, or not scored (289):
RPAP2, INSR, KMT2C, FBXL20, FST, SLC30A3, SLC27A4, CHRM3, WIPI2, WDFY2, IP6K1, SPOPL, ADCY5, RLN2, SPTSSA, DMXL1, PKNOX1, TASOR, PROX1, ESRRG, CRLF3, GNB4, LIN7A, MRPL44, TMEM33,
XXbac-BPG32J3.20, ATRX, MINAR1, TTPAL, DBNL, CHD3, CCNT1, KIAA1239, SP1, MID2, RAB27B, WTAP, ORC4, KIAA1549, ISCA2, YIPF4, NKD1, ESYT2, GID8, DCUN1D4, ZBTB7B, FOXP1, CUX2, PANK3, SRGAP3,
ZNF664, CAPN5, C2orf69, WDR59, ESYT1, BAMBI, BHLHE41, GAB2, CNNM4, TMEM87B, CGGBP1, ARHGAP24, GDF11, PCDH1, SCN1A, PCSK6, CCDC30, SYAP1, TG, HHIP, PPP2R5E, LGALS8, CYLD, PDK3, TOB2,
SPTBN1, TET3, SGSM1, SMC2, CALM1, FARP1, NLGN2, CNOT1, IGF1R, WIPF2, DNAJC3, USP38, ZHX1, FOXN3, ABCC1, DESI1, MED8, ACAT2, CILK1, ID4, LIN7C, AAK1, CEP128, SPTLC2, FAF2,
NFIB, CMTM4, VTI1B, ZBTB16, MMGT1, NFAT5, AK2, EEIG2, STARD13, CAMK1D, ARHGDIA, TNRC6B, LOC709576, MRC2, TNIK, OTUD7B, SMARCD1, HMGXB3, HSPA4L, SFXN5, ENTPD7, C14H11orf58, RTN4RL1, SYNPO2L, BNIP3L,
PCSK5, BNC2, IMPG1, ZNF354B, MPPED1, ASH1L, TRAF3, PDE7A, ADGRL1, SRP19, ZHX3, GALNT16, CNNM2, SYT9, PPP1R9B, UNC80, ZNF322, PARVA, SDC2, NUS1, SLC33A1, PTPRT, MYO9B, MIER3, NRG3,
CCNDBP1, ZNRF3, DELE1, RP1-170O19.20, UNK, WNT4, NUP153, PTMA, NIPA1, MAP7, SRPK1, MCL1, RHOA, FAM199X, EYA4, MRTFB, KCNJ12, ZBTB4, ZNF217, SLC8A1, ZBTB38, KPNA6, NMT1, GABRB1, ALDH5A1,
DUSP7, KIF21A, MECP2, ACTR1A, CSTF2, DIAPH2, TAOK1, SH3PXD2B, LIN28B, GIGYF1, CSRNP1, PDE10A, BMAL2, CHD2, HIC2, TRIM55, USP32, ADARB2, LRRC2, CNKSR2, EPHB4, ASB1, SRSF10, SIRT1, NHSL3,
LTBP1, FBN1, SERPINE1, VPS13B, BAZ2A, LZTS3, MRGBP, RAB5C, TBL1X, GABBR2, HIVEP2, FBN2, HLF, HOXB5, SETD6, SORBS3, VAMP3, PRMT6, SPTY2D1, MFSD6, SFMBT2, FOXP2, PPP2R4, GOLGA3, JAZF1,
VPS4B, LPGAT1, AMD1, ABCG4, ANAPC1, PITPNM3, ZNF385A, ADCYAP1, HOXA9, THUMPD3, MCC, SESN3, NFYA, HLTF, SPRY4, ZC3H14, UBE2Z, LUZP1, DSTYK, NCAN, ARRB1, TGOLN2, CUL4B, NEBL, PSD3,
FAM73A, XPO1, ANK2, ZC3H12C, AIF1L, WDTC1, FOXN1, SMARCA2, ABCB7, PPM1H, EGFR, TENT5C, KCTD16, FOXK2, PEAK1, PHTF2, ZBTB20, ELMO1, ABL2, OTUD4, ITGB5, FBXL19, AQP1, LEPROTL1, SLC5A3,
E2F7, RFX3, CD47, PAWR, UNKL, HECW1, TRAF3IP2, NFIA, KIAA0232, ATP2A2, NAA40, UCK2, CACNA1B, ENPP6

microRNA family: miR-133-3p (seed UUGGUCC)
Members: mml-miR-133b-3p UUUGGUCCCCUUCAACCAGCUA; mml-miR-133c-3p UUUGGUCCCCUUCAACCAGCUG
